Mitochondrial ornithine transporter (Mitochondrial uncoupling protein 3, Ucp3, UniProt P56501)

Organism: Mus musculus

Transport:
Ornithine: Cytoplasm => Mitochondrial Matrix; 0 Citrulline: Cytoplasm <= Mitochondrial Matrix; transporter in Mitochondrial Inner Membrane

Function:
UCP are mitochondrial transporter proteins that create proton leaks across the inner mitochondrial membrane, thus uncoupling oxidative phosphorylation. As a result, energy is dissipated in the form of heat. May play a role in the modulation of tissue respiratory control. Participates in thermogenesis and energy balance (By similarity).